Purine nucleoside salvage in Anaerotruncus colihominis DSM 17241

Class: Purine metabolism. Proteins placed by automatic annotation (unreviewed entries).

Member: purine-nucleoside phosphorylase (EC 2.4.2.1). Genes: ANACOL_00917 (B0P828)
  a purine 2'-deoxy-D-ribonucleoside + phosphate = a purine nucleobase + 2-deoxy-alpha-D-ribose 1-phosphate [RHEA:36431]
